Photosynthesis > photophosphorylation > photosystem II > photosynthetic acclimation > thylakoid grana stacking > regulatory factor (RIQ)
Asparagus officinalis, MapMan bin assignment (PLAZA 5.0)

Identifier: 1.1.1.5.4.1
Parent bin: Photosynthesis > photophosphorylation > photosystem II > photosynthetic acclimation > thylakoid grana stacking

Genes assigned to this bin (2):
- evm.TU.AsparagusV1_08.546.V1.1
- evm.TU.AsparagusV1_07.2895.V1.1
